Tetrahydrofolate biosynthesis in Neisseria canis

Class: Cofactor biosynthesis. Proteins placed by automatic annotation (unreviewed entries).

Sub-pathway: 7,8-dihydrofolate from 2-amino-4-hydroxy-6-hydroxymethyl-7,8-dihydropteridine diphosphate and 4-aminobenzoate
Step 1 of 2: dihydropteroate synthase (EC 2.5.1.15). Genes: dhpS (NCTC10296_01449, A0A1X3D0G3)
  (7,8-dihydropterin-6-yl)methyl diphosphate + 4-aminobenzoate = 7,8-dihydropteroate + diphosphate [RHEA:19949]
Step 2 of 2: tetrahydrofolate synthase (EC 6.3.2.17); dihydrofolate synthase (EC 6.3.2.12). Genes: folC (NCTC10296_02007, A0A448DA72)
  (6S)-5,6,7,8-tetrahydrofolyl-(gamma-L-Glu)(n) + L-glutamate + ATP = (6S)-5,6,7,8-tetrahydrofolyl-(gamma-L-Glu)(n+1) + ADP + phosphate + H(+) [RHEA:10580]
  7,8-dihydropteroate + L-glutamate + ATP = 7,8-dihydrofolate + ADP + phosphate + H(+) [RHEA:23584]
  (6R)-5,10-methylenetetrahydrofolyl-(gamma-L-Glu)(n) + L-glutamate + ATP = (6R)-5,10-methylenetetrahydrofolyl-(gamma-L-Glu)(n+1) + ADP + phosphate + H(+) [RHEA:51912]
  10-formyltetrahydrofolyl-(gamma-L-Glu)(n) + L-glutamate + ATP = 10-formyltetrahydrofolyl-(gamma-L-Glu)(n+1) + ADP + phosphate + H(+) [RHEA:51904]

Sub-pathway: 5,6,7,8-tetrahydrofolate from 7,8-dihydrofolate
Step 1 of 1: dihydrofolate reductase (EC 1.5.1.3). Genes: folA (NCTC10296_01563, A0A448D916)
  (6S)-5,6,7,8-tetrahydrofolate + NADP(+) = 7,8-dihydrofolate + NADPH + H(+) [RHEA:15009]

Not placed at a step:
Other members. Genes: folK (NCTC10296_01657, A0A448D976)
